Organism: Arachidicoccus soli. Proteins placed by automatic annotation (unreviewed entries).

Sub-pathway: 2-dehydro-3-deoxy-D-gluconate from pectin
Step 1 of 5: pectinesterase (EC 3.1.1.11). Genes: D6B99_06585 (A0A386HN28), D6B99_09945 (A0A386HQ36), D6B99_09935 (A0A386HR18)
  [(1->4)-alpha-D-galacturonosyl methyl ester](n) + n H2O = [(1->4)-alpha-D-galacturonosyl](n) + n methanol + n H(+) [RHEA:22380]
Step 4 of 5: 5-dehydro-4-deoxy-D-glucuronate isomerase (EC 5.3.1.17). Genes: kduI (D6B99_05055, A0A386HNY9)
  5-dehydro-4-deoxy-D-glucuronate = 3-deoxy-D-glycero-2,5-hexodiulosonate [RHEA:23896]

Pathway: pectin degradation (glycan metabolism) in Arachidicoccus soli.
